Organism: Solanum lycopersicum
Source: MapMan bin assignment (MapMan store resource 539)

Genes assigned to this bin (14):
LOC101248674, LOC101252122, LOC101253757, LOC101259344, LOC101260883, LOC101262795, Solyc01g011090, Solyc01g011100, Solyc02g069420, Solyc02g069430, Solyc02g086800, Solyc05g010120, Solyc11g017170, Solyc12g062510

MapMan bin: Lipid metabolism > lipid trafficking > endoplasmic reticulum-plastid lipid transfer > phospholipid transverse translocation > ALA-ALIS flippase complex > P4-type ATPase component ALA
Identifier: 5.7.3.1.1.1
Parent bin: Lipid metabolism > lipid trafficking > endoplasmic reticulum-plastid lipid transfer > phospholipid transverse translocation > ALA-ALIS flippase complex
